Photosynthesis - Spinacia oleracea (spinach)
KEGG pathway soe00195
Organism: Spinacia oleracea (spinach) (Eukaryotes > Plants > Eudicots > Goosefoot family)
Genes are placed on KEGG's reference pathway by orthology. The organism may not use every step.
Only part of this genome's gene assignments is listed here.
Class: Metabolism > Energy metabolism

Reactions
Plastoquinol + Oxidized plastocyanin => Plastoquinone + Reduced plastocyanin. Plastoquinol + 2 Oxidized plastocyanin + 2 H+ <=> Plastoquinone + 2 Reduced plastocyanin + 4 H+ (R03817, EC 7.1.1.6). Catalysed by cytochrome b6-f complex iron-sulfur subunit: 110796530.
Plastoquinone + H2O => Plastoquinol + Oxygen. 2 H2O + 2 Plastoquinone + 4 hn <=> Oxygen + 2 Plastoquinol (R09503, EC 1.10.3.9). Catalysed by photosystem II P680 reaction center D1 protein: psbA (2715607); photosystem II P680 reaction center D2 protein: psbD (2715610).
Reduced plastocyanin + Oxidized ferredoxin => Oxidized plastocyanin + Reduced ferredoxin. Reduced plastocyanin + Oxidized ferredoxin + hn <=> Oxidized plastocyanin + Reduced ferredoxin (R09542, EC 1.97.1.12). Catalysed by photosystem I P700 chlorophyll a apoprotein A1: 130466289, psaA (2715602); photosystem I P700 chlorophyll a apoprotein A2: 130459345, 130466290, 130471734, psaB (2715603); photosystem I iron-sulfur center: psaC (2715604).

Other genes on the map
130459645: ATP synthase subunit a, chloroplastic [K02108]
130467732: ATP synthase subunit a, chloroplastic-like [K02108]
atpI (2715580): ATP synthase CF0 A subunit [K02108]
110779772: LOW QUALITY PROTEIN: putative ATP synthase protein YMF19 [K02109]
110788390: ATP synthase subunit b', chloroplastic [K02109]
atpF (2715578): ATP synthase CF0 B subunit [K02109]
atp8 (33876613): Atp8 [K02109]
atpH (2715579): ATP synthase CF0 C subunit [K02110]
atpA (2715575): ATP synthase CF1 alpha subunit [K02111; EC 7.1.2.2, 7.2.2.1]
atpB (2715576): ATP synthase CF1 beta subunit [K02112; EC 7.1.2.2, 7.2.2.1]
110785737: ATP synthase delta chain, chloroplastic [K02113]
atpE (2715577): ATP synthase CF1 epsilon subunit [K02114]
110777322: ATP synthase gamma chain, chloroplastic [K02115]
110778596: ATP synthase gamma chain 2, chloroplastic-like [K02115]
130459559: LOW QUALITY PROTEIN: cytochrome f-like [K02634]
petA (2715597): cytochrome f [K02634]
petB (2715598): cytochrome b6 [K02635]
130467841: LOW QUALITY PROTEIN: cytochrome b6-f complex subunit 4-like [K02637]
petD (2715599): cytochrome b6/f complex subunit IV [K02637]
110799213: plastocyanin, chloroplastic [K02638]
110777200: ferredoxin C 1, chloroplastic [K02639]
110785078: ferredoxin, root R-B1-like [K02639]
110792178: ferredoxin C 2, chloroplastic [K02639]
110796071: ferredoxin, root R-B1 [K02639]
110801270: ferredoxin-2 [K02639]
110805359: ferredoxin, root R-B1-like [K02639]
110805667: ferredoxin-1, chloroplastic [K02639]
petG (2715600): cytochrome b6/f complex subunit V [K02640]
110790087: ferredoxin--NADP reductase, root isozyme, chloroplastic-like [K02641; EC 1.18.1.2]
110801208: ferredoxin--NADP reductase, chloroplastic [K02641; EC 1.18.1.2]
110778649: photosystem I reaction center subunit II, chloroplastic [K02692]
110787548: photosystem I reaction center subunit IV, chloroplastic [K02693]
110775268: photosystem I reaction center subunit III, chloroplastic [K02694]
110801787: photosystem I reaction center subunit VI, chloroplastic [K02695]
psaI (2715605): photosystem I subunit VIII [K02696]
psaJ (2715606): photosystem I subunit IX [K02697]
110785854: photosystem I reaction center subunit psaK, chloroplastic [K02698]
110791435: photosystem I reaction center subunit XI, chloroplastic [K02699]
110790303: photosystem I reaction center subunit N, chloroplastic [K02701]
psbB (2715608): photosystem II 47 kDa protein [K02704]
130466288: LOW QUALITY PROTEIN: photosystem II CP43 reaction center protein-like [K02705]
psbC (2715609): photosystem II 44 kDa protein [K02705]
psbE (2715611): photosystem II protein V [K02707]
psbF (2715612): photosystem II protein VI [K02708]
psbH (2715613): photosystem II protein H [K02709]
psbI (2715614): photosystem II protein I [K02710]
psbJ (2715615): photosystem II protein J [K02711]
psbK (2715616): photosystem II protein K [K02712]
psbL (2715617): photosystem II protein L [K02713]
psbM (2715618): photosystem II protein M [K02714]
110801892: oxygen-evolving enhancer protein 1, chloroplastic [K02716]
110783572: oxygen-evolving enhancer protein 2, chloroplastic [K02717]
110795611: psbP-like protein 1, chloroplastic [K02717]
psbT (2715620): photosystem II protein T [K02718]
110783856: photosystem II reaction center W protein, chloroplastic [K02721]
110793660: photosystem II core complex proteins psbY, chloroplastic [K02723]
110794551: photosystem II core complex proteins psbY, chloroplastic-like [K02723]
psbZ (2715694): photosystem II protein Z [K02724]
110805433: photosystem II 10 kDa polypeptide, chloroplastic [K03541]
110795972: photosystem II 22 kDa protein, chloroplastic isoform X1 [K03542]
petN (2715693): cytochrome b6/f complex subunit VIII [K03689]
110783005: photosynthetic NDH subunit of lumenal location 2, chloroplastic [K08901]
110789702: oxygen-evolving enhancer protein 3, chloroplastic [K08901]
110802250: photosynthetic NDH subunit of lumenal location 3, chloroplastic [K08901]
110803618: photosystem II repair protein PSB27-H1, chloroplastic [K08902]
110788071: photosystem II reaction center Psb28 protein [K08903]
110775996: photosystem I reaction center subunit V, chloroplastic [K08905]
110798806: photosystem I subunit O [K14332]

Modules complete in this genome
F-type ATPase, prokaryotes and chloroplasts (M00157)
Photosystem II (M00161)
Photosystem I (M00163)
